Organism: Aquilegia oxysepala
Source: MapMan bin assignment (PLAZA 5.0)

Polypeptide (9):
Aqoxy1G04147, Aqoxy1G03851, Aqoxy5G01213, Aqoxy5G00719, Aqoxy1G04148, Aqoxy2G02986, Aqoxy1G02379, Aqoxy2G03917, Aqoxy2G03923

Receptor (9):
Aqoxy1G01574, Aqoxy1G01996, Aqoxy3G03494, Aqoxy4G01372, Aqoxy4G03024, Aqoxy4G03089, Aqoxy4G03290, Aqoxy5G00922, Aqoxy7G00245

Receptor CrRLK1L chaperone (2):
Aqoxy1G03749, Aqoxy3G02833

MapMan bin: Phytohormone action > signalling peptides > CRP (cysteine-rich-peptide) category > RALF/RALFL-peptide activity
Identifier: 11.10.2.4
Parent bin: Phytohormone action > signalling peptides > CRP (cysteine-rich-peptide) category
Child terms with annotated genes: Phytohormone action > signalling peptides > CRP (cysteine-rich-peptide) category > RALF/RALFL-peptide activity > RALF/RALFL-precursor polypeptide (9); Phytohormone action > signalling peptides > CRP (cysteine-rich-peptide) category > RALF/RALFL-peptide activity > RALF-peptide receptor (CrRLK1L) (9); Phytohormone action > signalling peptides > CRP (cysteine-rich-peptide) category > RALF/RALFL-peptide activity > receptor CrRLK1L chaperone (LLG) (2)
